L-tryptophan degradation via kynurenine pathway in Priestia filamentosa

Class: Amino-acid degradation. Proteins placed by automatic annotation (unreviewed entries).

Sub-pathway: L-kynurenine from L-tryptophan
Step 1 of 2: tryptophan 2,3-dioxygenase (EC 1.13.11.11). Genes: kynA (BEH_04550, A0A0H4KBF6)
  L-tryptophan + O2 = N-formyl-L-kynurenine [RHEA:24536]
Step 2 of 2: arylformamidase (EC 3.5.1.9). Genes: kynB (BEH_04545, A0A1X7EXI7)
  N-formyl-L-kynurenine + H2O = L-kynurenine + formate + H(+) [RHEA:13009]
